Organism: Kushneria indalinina DSM 14324. Proteins placed by automatic annotation (unreviewed entries).

Sub-pathway: (R)-pantoate from 3-methyl-2-oxobutanoate
Step 1 of 2: 3-methyl-2-oxobutanoate hydroxymethyltransferase (EC 2.1.2.11). Genes: panB (C8D72_3369, A0A3D9DRS4)
  (6R)-5,10-methylene-5,6,7,8-tetrahydrofolate + 3-methyl-2-oxobutanoate + H2O = 2-dehydropantoate + (6S)-5,6,7,8-tetrahydrofolate [RHEA:11824]

Sub-pathway: (R)-pantothenate from (R)-pantoate and beta-alanine
Step 1 of 1: pantoate--beta-alanine ligase (AMP-forming) (EC 6.3.2.1). Genes: panC (C8D72_3368, A0A3D9DRV8)
  (R)-pantoate + beta-alanine + ATP = (R)-pantothenate + AMP + diphosphate + H(+) [RHEA:10912]

Pathway: (R)-pantothenate biosynthesis (cofactor biosynthesis) in Kushneria indalinina DSM 14324.
